D-Amino acid metabolism - Gemmatimonas phototrophica
KEGG pathway gph00470
Organism: Gemmatimonas phototrophica (Prokaryotes > Bacteria > Gemmatimonadota > Gemmatimonas)
The steps and any description are KEGG's general ones. This genome's genes are matched to them by orthology.
Only part of this genome's gene assignments is listed here.
Class: Metabolism > Metabolism of other amino acids

## Reactions
D-Ornithine <=> 5-Amino-2-oxopentanoic acid. D-Ornithine + 2-Oxo acid <=> 5-Amino-2-oxopentanoic acid + D-Amino acid (R02459, EC 2.6.1.21). Catalysed by D-alanine transaminase: GEMMAAP_14145.
D-Arginine <=> 5-Guanidino-2-oxopentanoate. D-Arginine + 2-Oxo acid <=> 5-Guanidino-2-oxopentanoate + D-Amino acid (R02924, EC 2.6.1.21). Catalysed by D-alanine transaminase: GEMMAAP_14145.
L-Alanine <=> D-Alanine (R00401, EC 5.1.1.1). Catalysed by alanine racemase: GEMMAAP_07840.
D-Alanine <=> Pyruvate. D-Alanine + 2-Oxoglutarate <=> Pyruvate + D-Glutamate (R01148, EC 2.6.1.21). Catalysed by D-alanine transaminase: GEMMAAP_14145.
D-Alanine <=> Pyruvate. D-Amino acid + Pyruvate <=> 2-Oxo acid + D-Alanine (R01344, EC 2.6.1.21). Catalysed by D-alanine transaminase: GEMMAAP_14145.
D-Glutamine => D-Glutamate. D-Glutamine + H2O <=> D-Glutamate + Ammonia (R01579, EC 3.5.1.2). Catalysed by phosphoribosylformylglycinamidine synthase subunit PurQ / glutaminase: GEMMAAP_09380.
D-Glutamate => UDP-N-acetylmuramoyl-L-alanyl-D-glutamate. ATP + UDP-N-acetylmuramoyl-L-alanine + D-Glutamate <=> ADP + Orthophosphate + UDP-N-acetylmuramoyl-L-alanyl-D-glutamate (R02783, EC 6.3.2.9). Catalysed by UDP-N-acetylmuramoylalanine--D-glutamate ligase: GEMMAAP_07765.
D-Phenylalanine <=> Phenylpyruvate. D-Phenylalanine + 2-Oxoglutarate <=> Phenylpyruvate + D-Glutamate (R01582, EC 2.6.1.21). Catalysed by D-alanine transaminase: GEMMAAP_14145.
meso-2,6-Diaminoheptanedioate => L-Lysine. meso-2,6-Diaminoheptanedioate <=> L-Lysine + CO2 (R00451, EC 4.1.1.20). Catalysed by diaminopimelate decarboxylase: GEMMAAP_09440.
D-Lysine => 6-Amino-2-oxohexanoate. D-Lysine + 2-Oxo acid <=> 6-Amino-2-oxohexanoate + D-Amino acid (R02851, EC 2.6.1.21). Catalysed by D-alanine transaminase: GEMMAAP_14145.
